Vesicle trafficking > Golgi-ER retrograde trafficking > Coat protein I (COPI) coatomer machinery > coat protein complex > cargo adaptor F-subcomplex > subunit gamma
Prasinoderma coloniale, MapMan bin assignment (PLAZA 5.0)

Identifier: 22.2.1.1.4.2
Parent bin: Vesicle trafficking > Golgi-ER retrograde trafficking > Coat protein I (COPI) coatomer machinery > coat protein complex > cargo adaptor F-subcomplex

Genes assigned to this bin (1):
- PRCOL_00005997
